# Chromatin organisation > post-translational histone modification > PRC1 bifunctional histone ubiquitination and methylation reader complex > associated factors > methylation reader (SHL/EBS)

Organism: Coffea canephora
Source: MapMan bin assignment (PLAZA 5.0)

Genes assigned to this bin (4):
- Cc02_g17160
- Cc05_g03190
- Cc09_g01200
- Cc09_g01220

Identifier: 12.3.6.2.1
Parent bin: Chromatin organisation > post-translational histone modification > PRC1 bifunctional histone ubiquitination and methylation reader complex > associated factors
